KDO(2)-lipid A biosynthesis in Agrobacterium tumefaciens str. B6

Class: Glycolipid biosynthesis. Proteins placed by automatic annotation (unreviewed entries).

Other members. Genes: acpXL (AGR4A_Cc170013, A0A822UVE1), acpP (AGR4A_Lc10212, A0A822V4A6)
